# Valine, leucine and isoleucine degradation - Haloarcula hispanica N601
KEGG pathway hhn00280
Organism: Haloarcula hispanica N601 (Prokaryotes > Archaea > Methanobacteriota > Haloarcula)
Derived from the reference map by orthology, which does not show that the pathway is active here.
Class: Metabolism > Amino acid metabolism

## Propanoyl-CoA metabolism, propanoyl-CoA => succinyl-CoA (module M00741, complete in this genome)
(1) Propanoyl-CoA => (S)-Methylmalonyl-CoA. ATP + Propanoyl-CoA + HCO3- <=> ADP + Orthophosphate + (S)-Methylmalonyl-CoA (R01859, EC 6.4.1.3). Catalysed by acetyl-CoA/propionyl-CoA/long-chain acyl-CoA carboxylase, biotin carboxylase, biotin carboxyl carrier protein: HISP_03960, HISP_17090; acetyl-CoA/propionyl-CoA carboxylase carboxyl transferase subunit: HISP_07855, HISP_03970; acetyl-CoA/propionyl-CoA carboxylase, PccX subunit: HISP_03965, HISP_07850.
(2) (S)-Methylmalonyl-CoA <=> (R)-Methylmalonyl-CoA. (R)-Methylmalonyl-CoA <=> (S)-Methylmalonyl-CoA (R02765, EC 5.1.99.1). Catalysed by methylmalonyl-CoA/ethylmalonyl-CoA epimerase: HISP_06625, HISP_16970.
(3) (R)-Methylmalonyl-CoA <=> Succinyl-CoA (R00833, EC 5.4.99.2). Catalysed by methylmalonyl-CoA mutase, N-terminal domain: HISP_09515, HISP_06630; methylmalonyl-CoA mutase, C-terminal domain: HISP_07995.

## Further reactions
L-Leucine <=> 4-Methyl-2-oxopentanoate. L-Leucine + 2-Oxoglutarate <=> 4-Methyl-2-oxopentanoate + L-Glutamate (R01090, EC 2.6.1.42). Catalysed by branched-chain amino acid aminotransferase: HISP_01715, HISP_06955.
Enzyme N6-(dihydrolipoyl)lysine => Enzyme N6-(lipoyl)lysine. Enzyme N6-(dihydrolipoyl)lysine + NAD+ <=> Enzyme N6-(lipoyl)lysine + NADH + H+ (R07618, EC 1.8.1.4). Catalysed by dihydrolipoyl dehydrogenase: HISP_01150, HISP_16785.
3-Methylbutanoyl-CoA => 3-Methylcrotonyl-CoA. 3-Methylbutanoyl-CoA + FAD <=> 3-Methylcrotonyl-CoA + FADH2 (R04095, EC 1.3.8.7). Catalysed by acyl-CoA dehydrogenase: HISP_17095, HISP_12665.
(S)-2-Methylbutanoyl-CoA => 2-Methylbut-2-enoyl-CoA. (S)-2-Methylbutanoyl-CoA + Acceptor <=> 2-Methylbut-2-enoyl-CoA + Reduced acceptor (R03172, EC 1.3.8.7). Catalysed by acyl-CoA dehydrogenase: HISP_17095, HISP_12665.
2-Methylacetoacetyl-CoA => Propanoyl-CoA + Acetyl-CoA. Propanoyl-CoA + Acetyl-CoA <=> CoA + 2-Methylacetoacetyl-CoA (R00927, EC 2.3.1.16). Catalysed by acetyl-CoA acyltransferase: HISP_00555, HISP_16995.
Acetyl-CoA <=> Acetoacetyl-CoA. 2 Acetyl-CoA <=> CoA + Acetoacetyl-CoA (R00238, EC 2.3.1.16, 2.3.1.9). Catalysed by acetyl-CoA C-acetyltransferase: HISP_03695, HISP_07975, HISP_07830, HISP_17005, HISP_17150; acetyl-CoA acyltransferase: HISP_00555, HISP_16995.
Acetyl-CoA + Acetoacetyl-CoA => (S)-3-Hydroxy-3-methylglutaryl-CoA. (S)-3-Hydroxy-3-methylglutaryl-CoA + CoA <=> Acetyl-CoA + H2O + Acetoacetyl-CoA (R01978, EC 2.3.3.10). Catalysed by hydroxymethylglutaryl-CoA synthase: HISP_11565, HISP_17000.
2-Methylpropanoyl-CoA => 2-Methylprop-2-enoyl-CoA. 2-Methylpropanoyl-CoA + Acceptor <=> 2-Methylprop-2-enoyl-CoA + Reduced acceptor (R02661, EC 1.3.8.7). Catalysed by acyl-CoA dehydrogenase: HISP_17095, HISP_12665.
(S)-Methylmalonate semialdehyde => Methylmalonate. (S)-Methylmalonate semialdehyde + NAD+ + H2O <=> Methylmalonate + NADH + H+ (R03869, EC 1.2.1.3). Catalysed by aldehyde dehydrogenase (NAD+): HISP_04880, HISP_14760, HISP_12640, HISP_17025.
L-Valine <=> 3-Methyl-2-oxobutanoic acid. L-Valine + 2-Oxoglutarate <=> 3-Methyl-2-oxobutanoic acid + L-Glutamate (R01214, EC 2.6.1.42). Catalysed by branched-chain amino acid aminotransferase: HISP_01715, HISP_06955.
L-Isoleucine <=> (S)-3-Methyl-2-oxopentanoic acid. L-Isoleucine + 2-Oxoglutarate <=> (S)-3-Methyl-2-oxopentanoic acid + L-Glutamate (R02199, EC 2.6.1.42). Catalysed by branched-chain amino acid aminotransferase: HISP_01715, HISP_06955.

## Compounds on the reference map, across all species
Acetyl-CoA; Thiamin diphosphate; Succinyl-CoA; Propanoyl-CoA; L-Leucine; 3-Methyl-2-oxobutanoic acid; Acetoacetate; L-Valine; 4-Methyl-2-oxopentanoate; Acetoacetyl-CoA; 2-Methyl-3-oxopropanoate; (S)-3-Hydroxy-3-methylglutaryl-CoA; L-Isoleucine; 2-Methylpropanoyl-CoA; (S)-3-Methyl-2-oxopentanoic acid; (S)-Methylmalonyl-CoA; (R)-3-Amino-2-methylpropanoate; (R)-Methylmalonyl-CoA; Methylmalonate; 3-Methylbutanoyl-CoA; 3-Methylcrotonyl-CoA; 3-Methylglutaconyl-CoA; L-3-Aminoisobutanoate; 2-Methylacetoacetyl-CoA; 2-Methylbut-2-enoyl-CoA; 2-Methylprop-2-enoyl-CoA; (2S,3S)-3-Hydroxy-2-methylbutanoyl-CoA; Branched chain fatty acid; 3-Hydroxyisovaleryl-CoA; (S)-3-Hydroxyisobutyryl-CoA; (S)-3-Hydroxyisobutyrate; (S)-Methylmalonate semialdehyde; Enzyme N6-(lipoyl)lysine; Enzyme N6-(dihydrolipoyl)lysine; 3-Methyl-1-hydroxybutyl-ThPP; [Dihydrolipoyllysine-residue (2-methylpropanoyl)transferase] S-(3-methylbutanoyl)dihydrolipoyllysine; 2-Methyl-1-hydroxypropyl-ThPP; [Dihydrolipoyllysine-residue (2-methylpropanoyl)transferase] S-(2-methylpropanoyl)dihydrolipoyllysine; 2-Methyl-1-hydroxybutyl-ThPP; [Dihydrolipoyllysine-residue (2-methylpropanoyl)transferase] S-(2-methylbutanoyl)dihydrolipoyllysine; (S)-2-Methylbutanoyl-CoA; 3-Hydroxyisovalerate

## Modules complete in this genome
Propanoyl-CoA metabolism, propanoyl-CoA => succinyl-CoA (M00741)

## Related pathways
Citrate cycle (TCA cycle); Pyrimidine metabolism; Valine, leucine and isoleucine biosynthesis; Propanoate metabolism; Terpenoid backbone biosynthesis
